Arginine biosynthesis - Dermacoccus sp. PAMC28757
KEGG pathway derm00220
Organism: Dermacoccus sp. PAMC28757 (Prokaryotes > Bacteria > Actinomycetota > Dermacoccus)
The steps and any description are KEGG's general ones. This genome's genes are matched to them by orthology.
Class: Metabolism > Amino acid metabolism

Ornithine biosynthesis, glutamate => ornithine (module M00028, complete in this genome)
1) L-Glutamate => N-Acetyl-L-glutamate. Acetyl-CoA + L-Glutamate <=> CoA + N-Acetyl-L-glutamate (R00259, EC 2.3.1.1). Catalysed by amino-acid N-acetyltransferase: H7F30_05420; glutamate N-acetyltransferase / amino-acid N-acetyltransferase: argJ (H7F30_09600); N-acetylglutamate synthase: H7F30_13900.
2) N-Acetyl-L-glutamate => N-Acetyl-L-glutamate 5-phosphate. ATP + N-Acetyl-L-glutamate <=> ADP + N-Acetyl-L-glutamate 5-phosphate (R02649, EC 2.7.2.8). Catalysed by acetylglutamate kinase: argB (H7F30_09605).
3) N-Acetyl-L-glutamate 5-phosphate => N-Acetyl-L-glutamate 5-semialdehyde. N-Acetyl-L-glutamate 5-semialdehyde + Orthophosphate + NADP+ <=> N-Acetyl-L-glutamate 5-phosphate + NADPH + H+ (R03443, EC 1.2.1.38). Catalysed by N-acetyl-gamma-glutamyl-phosphate reductase: H7F30_09590.
4) N-Acetyl-L-glutamate 5-semialdehyde => N-Acetylornithine. N-Acetylornithine + 2-Oxoglutarate <=> N-Acetyl-L-glutamate 5-semialdehyde + L-Glutamate (R02283, EC 2.6.1.11). Catalysed by acetylornithine/N-succinyldiaminopimelate aminotransferase: H7F30_09610.
5) N-Acetylornithine <=> L-Ornithine. N-Acetylornithine + L-Glutamate <=> L-Ornithine + N-Acetyl-L-glutamate (R02282, EC 2.3.1.35). Catalysed by glutamate N-acetyltransferase / amino-acid N-acetyltransferase: argJ.

Arginine biosynthesis, ornithine => arginine (module M00844, complete in this genome)
1) Carbamoyl phosphate + L-Ornithine => L-Citrulline. Carbamoyl phosphate + L-Ornithine <=> Orthophosphate + L-Citrulline (R01398, EC 2.1.3.3). Catalysed by ornithine carbamoyltransferase: argF (H7F30_09615).
2) L-Citrulline + L-Aspartate => N-(L-Arginino)succinate. ATP + L-Citrulline + L-Aspartate <=> AMP + Diphosphate + N-(L-Arginino)succinate (R01954, EC 6.3.4.5). Catalysed by argininosuccinate synthase: argG (H7F30_11440).
3) N-(L-Arginino)succinate => L-Arginine + Fumarate. N-(L-Arginino)succinate <=> Fumarate + L-Arginine (R01086, EC 4.3.2.1). Catalysed by argininosuccinate lyase: argH (H7F30_09625).

Ornithine-ammonia cycle (module M00978, partly present)
1) Ammonia => L-Glutamine. ATP + L-Glutamate + Ammonia <=> ADP + Orthophosphate + L-Glutamine (R00253, EC 6.3.1.2). Catalysed by glutamine synthetase: glnA (H7F30_09485), glnA (H7F30_12185), H7F30_02155.
2) L-Glutamine => Carbamoyl phosphate. 2 ATP + L-Glutamine + HCO3- + H2O <=> 2 ADP + Orthophosphate + L-Glutamate + Carbamoyl phosphate (R00575, EC 6.3.5.5). Catalysed by carbamoyl-phosphate synthase large subunit: carB (H7F30_09875); carbamoyl-phosphate synthase small subunit: carA (H7F30_09870).
3) Carbamoyl phosphate => L-Citrulline. Reaction R01398 (argF), as in step 1 of module M00844.
4) L-Citrulline => N-(L-Arginino)succinate. Reaction R01954 (argG), as in step 2 of module M00844.
5) N-(L-Arginino)succinate => L-Arginine. Reaction R01086 (argH), as in step 3 of module M00844.
6) L-Arginine => CO2 + Ammonia. Reaction R13308. No gene is listed for this step.

Further reactions
- L-Glutamate <=> Ammonia. L-Glutamate + NAD+ + H2O <=> 2-Oxoglutarate + Ammonia + NADH + H+ (R00243, EC 1.4.1.2). Catalysed by glutamate dehydrogenase: H7F30_08050.
- L-Glutamate <=> Ammonia. L-Glutamate + NADP+ + H2O <=> 2-Oxoglutarate + Ammonia + NADPH + H+ (R00248, EC 1.4.1.4). Catalysed by glutamate dehydrogenase (NADP+): gdhA (H7F30_14040).
- L-Glutamine => Ammonia. L-Glutamine + H2O <=> L-Glutamate + Ammonia (R00256, EC 3.5.1.2, 6.3.5.5). Catalysed by glutaminase: H7F30_02720; carbamoyl-phosphate synthase large subunit: carB; carbamoyl-phosphate synthase small subunit: carA; phosphoribosylformylglycinamidine synthase subunit PurQ / glutaminase: purQ (H7F30_05820).
- 2-Oxoglutarate => L-Glutamate. L-Alanine + 2-Oxoglutarate <=> Pyruvate + L-Glutamate (R00258, EC 2.6.1.2). Catalysed by alanine-synthesizing transaminase: H7F30_11140.

Compounds on the reference map, across all species
CO2; Ammonia; L-Glutamate; 2-Oxoglutarate; L-Aspartate; L-Arginine; L-Glutamine; L-Ornithine; Urea; Fumarate; Carbamoyl phosphate; L-Citrulline; N-Acetylornithine; N-Acetyl-L-glutamate; Urea-1-carboxylate; N-Acetyl-L-glutamate 5-semialdehyde; N-(L-Arginino)succinate; N-Acetyl-L-glutamate 5-phosphate; N-Acetyl-L-citrulline; LysW-L-glutamate; LysW-L-glutamyl 5-phosphate; LysW-L-glutamate 5-semialdehyde; LysW-L-ornithine

Modules complete in this genome
- Ornithine biosynthesis, glutamate => ornithine (M00028)
- Arginine biosynthesis, ornithine => arginine (M00844)

Related pathways
- Citrate cycle (TCA cycle); Pyrimidine metabolism; Alanine, aspartate and glutamate metabolism; Arginine and proline metabolism; D-Amino acid metabolism; Nitrogen metabolism
